Glycerolipid metabolism - Phenylobacterium zucineum
KEGG pathway pzu00561
Organism: Phenylobacterium zucineum (Prokaryotes > Bacteria > Alphaproteobacteria > Phenylobacterium)
Derived from the reference map by orthology, which does not show that the pathway is active here.
Class: Metabolism > Lipid metabolism

[Reactions]
* 1-Acyl-sn-glycerol 3-phosphate => Phosphatidate. Phosphatidate + CoA <=> 1-Acyl-sn-glycerol 3-phosphate + Acyl-CoA (R02241, EC 2.3.1.51). Catalysed by 1-acyl-sn-glycerol-3-phosphate acyltransferase: plsC (PHZ_p0194), PHZ_c0627.
* UDP-glucose => UDP-6-sulfoquinovose. UDP-glucose + Sulfite <=> UDP-6-sulfoquinovose + H2O (R05775, EC 3.13.1.1). Catalysed by UDP-sulfoquinovose synthase: PHZ_c2966.
* Glycerol => sn-Glycerol 3-phosphate. ATP + Glycerol <=> ADP + sn-Glycerol 3-phosphate (R00847, EC 2.7.1.30). Catalysed by glycerol kinase: glpK (PHZ_c1182).
* Acyl phosphate + sn-Glycerol 3-phosphate => 1-Acyl-sn-glycerol 3-phosphate. Acyl phosphate + sn-Glycerol 3-phosphate <=> 1-Acyl-sn-glycerol 3-phosphate + Orthophosphate (R12241, EC 2.3.1.275). Catalysed by acyl phosphate:glycerol-3-phosphate acyltransferase: PHZ_c1319.
* D-Glyceraldehyde <=> D-Glycerate. D-Glyceraldehyde + NAD+ + H2O <=> D-Glycerate + NADH + H+ (R01752, EC 1.2.1.3). Catalysed by aldehyde dehydrogenase (NAD+): PHZ_c2846.
* D-Glycerate => 3-Phospho-D-glycerate. ATP + D-Glycerate <=> ADP + 3-Phospho-D-glycerate (R01514, EC 2.7.1.31). Catalysed by D-glycerate 3-kinase: PHZ_c1633.
* Acyl-[acyl-carrier protein] => Acyl phosphate. Acyl-[acyl-carrier protein] + Orthophosphate <=> Acyl phosphate + Acyl-carrier protein (R12240, EC 2.3.1.274). Catalysed by phosphate acyltransferase: plsX (PHZ_c1660).
